MapMan bin: Protein homeostasis > protein quality control > mitochondrial chaperonin system > molecular co-chaperone *(Hsp10a/b)
Species: Solanum tuberosum
Database: MapMan bin assignment (Mercator4 v7, UniTato)
Identifier: 19.1.8.2
Parent bin: Protein homeostasis > protein quality control > mitochondrial chaperonin system

Genes assigned to this bin (2):
- Soltu.DM.05G027110
- Soltu.DM.07G004660
